L-proline biosynthesis in Sphingopyxis witflariensis

Class: Amino-acid biosynthesis. Proteins placed by automatic annotation (unreviewed entries).

Sub-pathway: L-glutamate 5-semialdehyde from L-glutamate
Step 1 of 2: glutamate 5-kinase (EC 2.7.2.11). Genes: proB (CDQ91_09600, A0A246JZA8)
  L-glutamate + ATP = L-glutamyl 5-phosphate + ADP [RHEA:14877]
Step 2 of 2: glutamate-5-semialdehyde dehydrogenase (EC 1.2.1.41). Genes: proA (CDQ91_10875, A0A246JU35)
  L-glutamate 5-semialdehyde + phosphate + NADP(+) = L-glutamyl 5-phosphate + NADPH + H(+) [RHEA:19541]

Sub-pathway: L-proline from L-glutamate 5-semialdehyde
Step 1 of 1: pyrroline-5-carboxylate reductase (EC 1.5.1.2). Genes: proC (CDQ91_07890, A0A246JYW7)
  L-proline + NADP(+) = (S)-1-pyrroline-5-carboxylate + NADPH + 2 H(+) [RHEA:14109]
  L-proline + NAD(+) = (S)-1-pyrroline-5-carboxylate + NADH + 2 H(+) [RHEA:14105]
